Organism: Oryza meridionalis

Inferred computationally, by protein orthology, from the curated rice pathway; names of forms and residue numbers follow that pathway's proteins.

Steps (the source gives no order; links and order are inferred where one step's product is used by another):

Step 1: Formation of partially active CDKA:CycD complex
Inputs: OMERI02G01110 + CycD
Outputs: CDKA:CycD
Location: nucleoplasm
Where:
  CycD = any of OMERI03G02720, OMERI09G10360
  CDKA:CycD = complex of OMERI02G01110, CycD
Next: step 2, step 3

Step 2: Formation of active Phospho-CDKA:CycD complex
Inputs: CDKA:CycD + ATP
Outputs: Phospho-CDKA:CycD + ADP
Location: nucleoplasm
Enzyme or catalyst: CAK:CycH-1, cyclin-dependent protein serine/threonine kinase activity (EC 2.7.11.22)
Where:
  Phospho-CDKA:CycD = complex of CycD, phospho-OMERI02G01110
  phospho-OMERI02G01110: with phosphorylated residue
  CAK:CycH-1 = complex of Ghost homologue of CAK, OMERI09G14300

Step 3: Inactivation of CDKA:CycD complex by binding of CDK inhibitors
Inputs: KRP + CDKA:CycD
Outputs: CDKA:CycD:KRP
Location: nucleoplasm
Where:
  KRP = any of OMERI02G32000, OMERI11G16070, OMERI10G09760, OMERI03G02930
  CDKA:CycD:KRP = complex of KRP, CDKA:CycD

Members (8): OMERI02G01110, OMERI02G32000, OMERI03G02720, OMERI03G02930, OMERI09G10360, OMERI09G14300, OMERI10G09760, OMERI11G16070

Pathway: G1 phase
Plant Reactome R-OME-9640760

Part of: Mitosis